7,8-dihydroneopterin triphosphate biosynthesis in Vibrio quintilis

Class: Cofactor biosynthesis. Proteins placed by automatic annotation (unreviewed entries).

Sub-pathway: 7,8-dihydroneopterin triphosphate from GTP
Step 1 of 1: GTP cyclohydrolase I (EC 3.5.4.16). Genes: folE (VQ7734_05143, A0A1M7Z327)
  GTP + H2O = 7,8-dihydroneopterin 3'-triphosphate + formate + H(+) [RHEA:17473]
